Tyrosine, Tryptophan, and Phenylalanine Metabolism in Xanthomonas phaseoli pv. manihotis str. CIO151
Subsystem of Xam_rpfCGH_CSM_workspace (davidoctaviobotero/Xpm_metabolic_model), a genome-scale metabolic model of Xanthomonas phaseoli pv. manihotis str. CIO151. It holds 9 reactions and 13 genes.
The model file names no subsystems; reactions are grouped by the subsystem or pathway that their identifiers have in BiGG, VMH, KEGG or MetaCyc, so a group may be only a fragment of its pathway.

1. Chorismate synthase, EC 4.2.3.5
   5-O-(1-Carboxyvinyl)-3-phosphoshikimate => Phosphate + Chorismate  (cytosol)
   Genes: 1185660.4.peg.2632

2. Chorismate mutase, EC 5.4.99.5
   Chorismate => Prephenate  (cytosol)
   Genes: 1185660.4.peg.3719

3. Prephenate dehydratase, EC 4.2.1.51, 4.2.1.91
   H+ + Prephenate => H2O + CO2 + Phenylpyruvate  (cytosol)
   Genes: 1185660.4.peg.1510

4. Phenylalanine transaminase, EC 2.6.1.1, 2.6.1.5, 2.6.1.57
   2-Oxoglutarate + L-Phenylalanine <=> L-Glutamate + Phenylpyruvate  (cytosol)
   Genes: (1185660.4.peg.1874 and unknown gene) or (1185660.4.peg.1488 or 1185660.4.peg.3251) or 1185660.4.peg.117

5. 3-deoxy-D-arabino-heptulosonate 7-phosphate synthetase, EC 2.5.1.54
   H2O + Phosphoenolpyruvate + D-Erythrose 4-phosphate => Phosphate + 2-Dehydro-3-deoxy-D-arabino-heptonate 7-phosphate  (cytosol)
   Genes: 1185660.4.peg.1030 and 1185660.4.peg.524 and unknown gene

6. 3-dehydroquinate synthase, EC 4.2.3.4
   2-Dehydro-3-deoxy-D-arabino-heptonate 7-phosphate => Phosphate + 3-Dehydroquinate  (cytosol)
   Genes: 1185660.4.peg.2743

7. 3-dehydroquinate dehydratase, irreversible, EC 4.2.1.10
   3-Dehydroquinate => H2O + 3-Dehydroshikimate  (cytosol)
   Genes: 1185660.4.peg.514 or 1185660.4.peg.4039

8. Shikimate dehydrogenase, EC 1.1.1.25, 1.1.1.282
   H+ + NADPH + 3-Dehydroshikimate <=> NADP+ + Shikimate  (cytosol)
   Genes: 1185660.4.peg.4204

9. Shikimate kinase, EC 2.7.1.71
   ATP C10H12N5O13P3 + Shikimate => H+ + ADP C10H12N5O10P2 + Shikimate 5-phosphate  (cytosol)
   Genes: unknown gene

Genes: 1185660.4.peg.3719, 1185660.4.peg.2632, 1185660.4.peg.1030, 1185660.4.peg.524, 1185660.4.peg.2743, 1185660.4.peg.514, 1185660.4.peg.4039, 1185660.4.peg.1874, 1185660.4.peg.1488, 1185660.4.peg.3251, 1185660.4.peg.117, 1185660.4.peg.1510, 1185660.4.peg.4204